Pathway: C5-Branched dibasic acid metabolism - Buchnera aphidicola F009 (Myzus persicae)
KEGG pathway bapf00660
Organism: Buchnera aphidicola F009 (Myzus persicae) (Prokaryotes > Bacteria > Enterobacteria > Buchnera)
Genes are placed on KEGG's reference pathway by orthology. The organism may not use every step.
Class: Metabolism > Carbohydrate metabolism

Isoleucine biosynthesis, pyruvate => 2-oxobutanoate (module M00535, partly present):
(1) Pyruvate => (R)-2-Methylmalate. Reaction R07399. No gene is listed for this step.
(2) (R)-2-Methylmalate <=> 2-Methylmaleate. (R)-2-Methylmalate <=> 2-Methylmaleate + H2O (R03896, EC 4.2.1.35). Catalysed by 3-isopropylmalate/(R)-2-methylmalate dehydratase large subunit: leuC (BUMPF009pLeu00006); 3-isopropylmalate/(R)-2-methylmalate dehydratase small subunit: leuD (BUMPF009pLeu00007).
(3) 2-Methylmaleate <=> D-erythro-3-Methylmalate. 2-Methylmaleate + H2O <=> D-erythro-3-Methylmalate (R03898, EC 4.2.1.35). Catalysed by 3-isopropylmalate/(R)-2-methylmalate dehydratase large subunit: leuC; 3-isopropylmalate/(R)-2-methylmalate dehydratase small subunit: leuD.
(4) D-erythro-3-Methylmalate <=> 2-Oxobutanoate. 2-Oxobutanoate + CO2 + NADH + H+ <=> D-erythro-3-Methylmalate + NAD+ (R00994, EC 1.1.1.85). Catalysed by 3-isopropylmalate dehydrogenase: leuB (BUMPF009pLeu00005).

Further reactions:
Pyruvate => (S)-2-Acetolactate. (S)-2-Acetolactate + CO2 <=> 2 Pyruvate (R00226, EC 2.2.1.6). Catalysed by acetolactate synthase I/II/III large subunit: ilvi (BUMPF009_CDS00368); acetolactate synthase I/III small subunit: ilvh (BUMPF009_CDS00369).
